Glycosylphosphatidylinositol-anchor biosynthesis in Haemonchus placei

Class: Glycolipid biosynthesis. Proteins placed by automatic annotation (unreviewed entries).

Other members. Genes: HPLM_LOCUS638 (A0A0N4VTM0), HPLM_LOCUS1391 (A0A0N4VVS3), HPLM_LOCUS3855 (A0A0N4W2C3), HPLM_LOCUS3993 (A0A0N4W2N4), HPLM_LOCUS7377 (A0A0N4WAH7), HPLM_LOCUS7501 (A0A0N4WAS6), HPLM_LOCUS8024 (A0A0N4WC22), HPLM_LOCUS13609 (A0A0N4WQC1), HPLM_LOCUS14135 (A0A0N4WRM1), HPLM_LOCUS21307 (A0A0N4XAC3), HPLM_LOCUS21834 (A0A0N4XBV0), HPLM_LOCUS12887 (A0A158QPL4), HPLM_LOCUS1783 (A0A3P7STG9), HPLM_LOCUS769 (A0A3P7TBJ8)
